Organism: Haloferax mediterranei ATCC 33500. Proteins placed by automatic annotation (unreviewed entries).

Sub-pathway: CoA from (R)-pantothenate
Step 3 of 5: phosphopantothenoylcysteine decarboxylase (EC 4.1.1.36); phosphopantothenate--cysteine ligase (CTP) (EC 6.3.2.5). Genes: coaBC (C439_05170, I3R3G8)
  N-[(R)-4-phosphopantothenoyl]-L-cysteine + H(+) = (R)-4'-phosphopantetheine + CO2 [RHEA:16793]
  (R)-4'-phosphopantothenate + L-cysteine + CTP = N-[(R)-4-phosphopantothenoyl]-L-cysteine + CMP + diphosphate + H(+) [RHEA:19397]
Step 4 of 5: pantetheine-phosphate adenylyltransferase (EC 2.7.7.3). Genes: coaD (C439_01702, I3R5F4), coaD (C439_17498, I3RBE1)
  (R)-4'-phosphopantetheine + ATP + H(+) = 3'-dephospho-CoA + diphosphate [RHEA:19801]

Not placed at a step:
Member: 3-methyl-2-oxobutanoate hydroxymethyltransferase (EC 2.1.2.11). Genes: panB (C439_15359, I3R834)
  (6R)-5,10-methylene-5,6,7,8-tetrahydrofolate + 3-methyl-2-oxobutanoate + H2O = 2-dehydropantoate + (6S)-5,6,7,8-tetrahydrofolate [RHEA:11824]
Member: 2-dehydropantoate 2-reductase (EC 1.1.1.169). Genes: C439_10010 (I3R0Q9)
  (R)-pantoate + NADP(+) = 2-dehydropantoate + NADPH + H(+) [RHEA:16233]
  (R)-pantoate + NAD(+) = 2-dehydropantoate + NADH + H(+) [RHEA:61292]
Member: aspartate 1-decarboxylase (EC 4.1.1.11). Genes: mfnA (C439_06575, I3R2P3)
  L-aspartate + H(+) = beta-alanine + CO2 [RHEA:19497]
Member: 4-phosphopantoate--beta-alanine ligase (EC 6.3.2.36). Genes: C439_07280 (I3R2A1)
  (R)-4-phosphopantoate + beta-alanine + ATP = (R)-4'-phosphopantothenate + AMP + diphosphate + H(+) [RHEA:27930]
Member: pantoate kinase (EC 2.7.1.169). Genes: C439_07275 (I3R2A2)
  (R)-pantoate + ATP = (R)-4-phosphopantoate + ADP + H(+) [RHEA:28246]
Member: GTP-dependent dephospho-CoA kinase (EC 2.7.1.237). Genes: C439_11723 (I3R621)
  3'-dephospho-CoA + GTP = GDP + CoA + H(+) [RHEA:61156]

Pathway: coenzyme A biosynthesis (cofactor biosynthesis) in Haloferax mediterranei ATCC 33500.
